# Efferocytosis - Brucella pseudintermedia
KEGG pathway bpsn04148
Organism: Brucella pseudintermedia (Prokaryotes > Bacteria > Alphaproteobacteria > Brucella)
Derived from the reference map by orthology, which does not show that the pathway is active here.
Class: Cellular Processes > Transport and catabolism

Genes
* rocF (NIK97_05790): arginase [K01476; EC 3.5.3.1]
* odc2 (NIK97_16710): ornithine/lysine decarboxylase [K01581; EC 4.1.1.17]
* petA (NIK97_05450): ubiquinol-cytochrome c reductase iron-sulfur subunit [K00411; EC 7.1.1.8]
